# Cellular respiration > oxidative phosphorylation > NADH dehydrogenase complex > non-core modules > alpha subcomplex > component NDUFA9

Organism: Arabidopsis thaliana
Source: MapMan bin assignment (PLAZA 5.0)

Genes assigned to this bin (1):
- AT2G20360 (NAD(P)-binding Rossmann-fold superfamily protein)

Identifier: 2.4.1.4.1.8
Parent bin: Cellular respiration > oxidative phosphorylation > NADH dehydrogenase complex > non-core modules > alpha subcomplex
